# Glycosaminoglycan degradation - Phaethon lepturus (White-tailed tropicbird)
KEGG pathway plet00531
Organism: Phaethon lepturus (White-tailed tropicbird) (Eukaryotes > Animals > Birds > other Neoaves)
Projected from a reference pathway through KEGG orthologs, so not all of it need apply to this organism.
Class: Metabolism > Glycan biosynthesis and metabolism

Heparan sulfate degradation (module M00078, complete in this genome):
Step 1: Heparan sulfate <=> (GlcA)2 (GlcN)1 (GlcNAc)1 (LIdoA)1 (S)4. Heparan sulfate + H2O <=> Heparan sulfate + G13034 (R07811, EC 3.2.1.166). Catalysed by heparanase: HPSE (104626554).
Step 2: (GlcA)2 (GlcN)1 (GlcNAc)1 (LIdoA)1 (S)4 => (GlcA)2 (GlcN)1 (GlcNAc)1 (LIdoA)1 (S)3. G13034 + H2O <=> G13035 + Sulfate (R07812, EC 3.1.6.13). Catalysed by iduronate 2-sulfatase: IDS (104614133).
Step 3: (GlcA)2 (GlcN)1 (GlcNAc)1 (LIdoA)1 (S)3 => (GlcA)2 (GlcN)1 (GlcNAc)1 (S)3. G13035 + H2O <=> G13036 + L-Iduronic acid (R07813, EC 3.2.1.76). Catalysed by L-iduronidase: IDUA (104626199).
Step 4: (GlcA)2 (GlcN)1 (GlcNAc)1 (S)3 => (GlcA)2 (GlcN)1 (GlcNAc)1 (S)2. G13036 + H2O <=> G13037 + Sulfate (R07814, EC 3.10.1.1). Catalysed by N-sulfoglucosamine sulfohydrolase: SGSH (104624897).
Step 5: (GlcA)2 (GlcN)1 (GlcNAc)1 (S)2 => (GlcA)2 (GlcNAc)2 (S)2. Acetyl-CoA + G13037 <=> CoA + G13038 (R07815, EC 2.3.1.78). Catalysed by heparan-alpha-glucosaminide N-acetyltransferase: HGSNAT (104622638).
Step 6: (GlcA)2 (GlcNAc)2 (S)2 => (GlcA)2 (GlcNAc)1 (S)2. G13038 + H2O <=> G13039 + N-Acetyl-D-glucosamine (R07816, EC 3.2.1.50). Catalysed by alpha-N-acetylglucosaminidase: NAGLU (104622715).
Step 7: (GlcA)2 (GlcNAc)1 (S)2 => (GlcA)2 (GlcNAc)1 (S)1. Reaction R07817. No gene is listed for this step.
Step 8: (GlcA)2 (GlcNAc)1 (S)1 => (GlcA)1 (GlcNAc)1 (S)1. G13040 + H2O <=> G09660 + D-Glucuronate (R07818, EC 3.2.1.31). Catalysed by beta-glucuronidase: 104625970.
Step 9: (GlcA)1 (GlcNAc)1 (S)1 => (GlcA)1 (GlcNAc)1. G09660 + H2O <=> G02632 + Sulfate (R07819, EC 3.1.6.14). Catalysed by N-acetylglucosamine-6-sulfatase: GNS (104614442).

Keratan sulfate degradation (module M00079, complete in this genome):
Step 1: Keratan sulfate => (Gal)2 (GlcNAc)2 (S)3. Reaction R07805. No gene is listed for this step.
Step 2: (Gal)2 (GlcNAc)2 (S)3 => (Gal)2 (GlcNAc)2 (S)2. G01945 + H2O <=> G01977 + Sulfate (R07806, EC 3.1.6.4). Catalysed by N-acetylgalactosamine-6-sulfatase: GALNS (104625077).
Step 3: (Gal)2 (GlcNAc)2 (S)2 => (Gal)1 (GlcNAc)2 (S)2. G01977 + H2O <=> G13073 + D-Galactose (R07807, EC 3.2.1.23). Catalysed by beta-galactosidase: GLB1 (104618364).
Step 4: (Gal)1 (GlcNAc)2 (S)2 => (Gal)1 (GlcNAc)2 (S)1. G13073 + H2O <=> G13074 + Sulfate (R07808, EC 3.1.6.14). Catalysed by N-acetylglucosamine-6-sulfatase: GNS.
Step 5: (Gal)1 (GlcNAc)2 (S)1 => (Gal)1 (GlcNAc)1 (S)1. G13074 + H2O <=> G01391 + N-Acetyl-D-glucosamine (R07809, EC 3.2.1.52). Catalysed by hexosaminidase: HEXB (104614322), HEXA (104622391).
* Alternative to steps 4-5: (Gal)1 (GlcNAc)2 (S)2 => (Gal)1 (GlcNAc)1 (S)1. G13073 + H2O <=> G01391 + N-Acetyl-D-glucosamine 6-sulfate (R07810, EC 3.2.1.52). Catalysed by hexosaminidase: HEXB, HEXA.

Dermatan sulfate degradation (module M00076, partly present):
Step 1: Dermatan sulfate => (GalNAc)2 (GlcA)1 (LIdoA)1 (S)3. Reaction R07820. No gene is listed for this step.
Step 2: (GalNAc)2 (GlcA)1 (LIdoA)1 (S)3 => (GalNAc)2 (GlcA)1 (LIdoA)1 (S)2. G13041 + H2O <=> G13042 + Sulfate (R07821, EC 3.1.6.13). Catalysed by iduronate 2-sulfatase: IDS.
Step 3: (GalNAc)2 (GlcA)1 (LIdoA)1 (S)2 => (GalNAc)2 (GlcA)1 (S)2. G13042 + H2O <=> G12336 + L-Iduronic acid (R07822, EC 3.2.1.76). Catalysed by L-iduronidase: IDUA.
Step 4: (GalNAc)2 (GlcA)1 (S)2 => (GalNAc)2 (GlcA)1 (S)1. Reaction R07823. No gene is listed for this step.
Step 5: (GalNAc)2 (GlcA)1 (S)1 => DWA-2. G13043 + H2O <=> DWA-2 + N-Acetylgalactosamine (R07824, EC 3.2.1.35). Catalysed by hyaluronoglucosaminidase: 104614866, 104625552, SPAM1 (104626087), 104614321.

Further reactions:
* (GalNAc)2 (GlcA)1 (S)2 => DWA-2. G12336 + H2O <=> DWA-2 + N-Acetylgalactosamine 4-sulfate (R07825, EC 3.2.1.35). Catalysed by hyaluronoglucosaminidase: 104614866, 104625552, SPAM1, 104614321.
* Hyaluronic acid => (GlcA)2 (GlcNAc)2. Hyaluronic acid + H2O <=> Hyaluronic acid + G00526 (R10905, EC 3.2.1.35). Catalysed by hyaluronoglucosaminidase: 104614866, 104625552, SPAM1, 104614321.
* (GlcA)2 (GlcNAc)2 => (GlcA)1 (GlcNAc)2. G00526 + H2O <=> G00711 + D-Glucuronate (R10830, EC 3.2.1.31). Catalysed by beta-glucuronidase: 104625970.

Modules complete in this genome:
* Heparan sulfate degradation (M00078)
* Keratan sulfate degradation (M00079)
